L-homocysteine biosynthesis in Lottia gigantea

Class: Amino-acid biosynthesis. Proteins placed by automatic annotation (unreviewed entries).

Sub-pathway: L-homocysteine from S-adenosyl-L-homocysteine
Step 1 of 1: adenosylhomocysteinase (EC 3.13.2.1). Genes: LOTGIDRAFT_184532 (V3YXF9), LOTGIDRAFT_105848 (V4A3I4)
  S-adenosyl-L-homocysteine + H2O = L-homocysteine + adenosine [RHEA:21708]
